EMBL GEMs Nitratireductor basaltis RR3 28: TCA cycle
Organism: Nitratireductor basaltis RR3 28
3 reactions and 5 genes.
The model file names no subsystems; reactions are grouped by the subsystem or pathway that their identifiers have in BiGG, VMH, KEGG or MetaCyc, so a group may be only a fragment of its pathway.

1. Pyruvate carboxylase, EC 6.4.1.1
   ATP + Bicarbonate + Pyruvate → ADP + H+ + Oxaloacetate + Phosphate  (cytosol)
   Genes: WP_075997423.1

2. Pyruvate dehydrogenase (dihydrolipoamide dehydrogenase) reversible, EC 1.8.1.4
   NAD+ + Dihydrolipoamide → H+ + NADH + Lipoamide  (cytosol)
   Genes: WP_075995447.1 or WP_075997538.1 or WP_075998000.1

3. Oxoglutarate dehydrogenase (lipoamide), EC 1.2.4.2
   2-Oxoglutarate + H+ + Lipoamide ⇌ CO2 + S Succinyldihydrolipoamide  (cytosol)
   Genes: WP_075997541.1